Sulfur relay system - Romboutsia hominis
KEGG pathway rhom04122
Organism: Romboutsia hominis (Prokaryotes > Bacteria > Clostridia > Romboutsia)
Genes are placed on KEGG's reference pathway by orthology. The organism may not use every step.
Only part of this genome's gene assignments is listed here.
Class: Genetic Information Processing > Folding, sorting and degradation

Ubiquitin and ubiquitin-like proteins (Ubls) are signalling messengers that control many cellular functions, such as cell proliferation, apoptosis, and DNA repair. It is suggested that Ub-protein modification evolved from prokaryotic sulfurtransfer systems. Molybdenum cofactor (Moco) and thiamin are sulfur-containing cofactors whose biosynthesis includes a key sulfur transfer step that uses unique sulfur carrier proteins, MoaD and ThiS. Ubiquitin, MoaD, and ThiS are all structurally related proteins whose C-termini are activated through adenylation by homologous E1-like enzymes. s2T biosynthesis may share similar chemistry with Moco and thiamin synthesis. In Saccharomyces cerevisiae, Urm1 and Uba4 function as part of a ubl protein conjugation system, though they have sequence homology to bacterial sulfur-transfer enzymes and the ability to function in sulfur transfer.

[Interactions and regulation (reference wiring, genes placed by orthology)]
* FRIFI_2454 [thiI] binds FRIFI_0316 [thiF].
* FRIFI_0315 [thiS] activates FRIFI_0316 [thiF].

[Genes]
* FRIFI_2099: tRNA-uridine 2-sulfurtransferase [K00566; EC 2.8.1.13]
* FRIFI_1665: thiosulfate/3-mercaptopyruvate sulfurtransferase [K01011; EC 2.8.1.1, 2.8.1.2]
* FRIFI_0316: sulfur carrier protein ThiS adenylyltransferase [K03148; EC 2.7.7.73]
* FRIFI_2454: tRNA uracil 4-sulfurtransferase [K03151; EC 2.8.1.4]
* FRIFI_0315: sulfur carrier protein [K03154]
* FRIFI_1878: cyclic pyranopterin monophosphate synthase [K03637; EC 4.6.1.17]
* FRIFI_1879: GTP 3',8-cyclase [K03639; EC 4.1.99.22]
* FRIFI_1880: molybdopterin adenylyltransferase [K03831; EC 2.7.7.75]
* FRIFI_1514: molybdopterin synthase sulfurtransferase [K21028; EC 2.8.1.11]
